# Integrated stress response (ISR) signaling pathway - Macaca thibetana thibetana (Pere David's macaque)
KEGG pathway mthb04156
Organism: Macaca thibetana thibetana (Pere David's macaque) (Eukaryotes > Animals > Mammals > Primates)
Projected from a reference pathway through KEGG orthologs, so not all of it need apply to this organism.
Class: Cellular Processes > Cell growth and death

[Genes]
- EIF2S1 (126958657): translation initiation factor 2 subunit 1 [K03237]
- 126948102: eukaryotic translation initiation factor 2 subunit 2-like [K03238]
- EIF2S2 (126964254): eukaryotic translation initiation factor 2 subunit 2 [K03238]
- EIF2B1 (126930667): translation initiation factor eIF-2B subunit alpha [K03239]
- EIF2B5 (126948406): translation initiation factor eIF-2B subunit epsilon [K03240]
- EIF2B3 (126959811): translation initiation factor eIF-2B subunit gamma [K03241]
- 126955106: eukaryotic translation initiation factor 2 subunit 3-like [K03242]
- 126958976: LOW QUALITY PROTEIN: eukaryotic translation initiation factor 2 subunit 3-like [K03242]
- EIF2B4 (126933735): translation initiation factor eIF-2B subunit delta [K03680]
- EIF2B2 (126959551): translation initiation factor eIF-2B subunit beta [K03754]
- HSPA9 (126957308): stress-70 protein, mitochondrial [K04043]
- HSPD1 (126932138): 60 kDa heat shock protein, mitochondrial [K04077; EC 5.6.1.7]
- 126955185: 60 kDa heat shock protein, mitochondrial-like [K04077; EC 5.6.1.7]
- HSP90AB1 (126952392): heat shock protein HSP 90-beta [K04079]
- 126955457: LOW QUALITY PROTEIN: heat shock protein HSP 90-alpha-like [K04079]
- 126958418: heat shock protein HSP 90-alpha [K04079]
- ATF4 (126963745): cyclic AMP-dependent transcription factor ATF-4 [K04374]
- DDIT3 (126930406): DNA damage-inducible transcript 3 [K04452]
- TNFRSF10A (126961267): tumor necrosis factor receptor superfamily member 10A isoform X1 [K04722]
- TNFRSF10B (126961271): tumor necrosis factor receptor superfamily member 10B isoform X1 [K04722]
- PPP1CC (126931492): serine\/threonine-protein phosphatase PP1-gamma catalytic subunit [K06269; EC 3.1.3.16]
- PPP1CB (126933834): serine\/threonine-protein phosphatase PP1-beta catalytic subunit [K06269; EC 3.1.3.16]
- PPP1CA (126935389): serine\/threonine-protein phosphatase PP1-alpha catalytic subunit [K06269; EC 3.1.3.16]
- MTOR (126952739): serine/threonine-protein kinase mTOR [K07203; EC 2.7.11.1]
- RPTOR (126939145): regulatory-associated protein of mTOR [K07204]
- CHAC2 (126933714): glutathione-specific gamma-glutamylcyclotransferase [K07232; EC 4.3.2.7]
- CHAC1 (126959864): glutathione-specific gamma-glutamylcyclotransferase [K07232; EC 4.3.2.7]
- MLST8 (126944692): target of rapamycin complex subunit LST8 [K08266]
- DDIT4 (126962526): DNA-damage-inducible transcript 4 [K08270]
- GABARAPL1 (126930013): gamma-aminobutyric acid receptor-associated protein-like 1 [K08341]
- 126934131: gamma-aminobutyric acid receptor-associated protein-like [K08341]
- GABARAP (126939812): gamma-aminobutyric acid receptor-associated protein [K08341]
- GABARAPL2 (126943775): gamma-aminobutyric acid receptor-associated protein-like 2 [K08341]
- LONP1 (126942484): lon protease homolog, mitochondrial isoform X1 [K08675; EC 3.4.21.53]
- EIF2AK3 (126933911): eukaryotic translation initiation factor 2-alpha kinase 3 [K08860; EC 2.7.11.1]
- ATF5 (126943130): activating transcription factor 5 [K09044]
- HSPA5 (126937190): endoplasmic reticulum chaperone BiP [K09490; EC 5.6.1.10]
- PMAIP1 (126941403): phorbol-12-myristate-13-acetate-induced protein 1 [K10131]
- BBC3 (126943534): Bcl-2-binding component 3 [K10132]
- TELO2 (126944601): telomere length regulation protein TEL2 homolog isoform X1 [K11137]
- PPP1R15A (126943555): protein phosphatase 1 regulatory subunit 15A [K14019]
- AKT1S1 (126943131): proline-rich AKT1 substrate 1 isoform X1 [K16184]
- EIF2AK1 (126950463): eukaryotic translation initiation factor 2-alpha kinase 1 [K16194; EC 2.7.11.1]
- EIF2AK2 (126933547): interferon-induced, double-stranded RNA-activated protein kinase [K16195; EC 2.7.11.1]
- EIF2AK4 (126959788): eukaryotic translation initiation factor 2-alpha kinase 4 [K16196; EC 2.7.11.1]
- PPP1R15B (126938815): protein phosphatase 1 regulatory subunit 15B [K17558]
- TRIB3 (126964248): tribbles homolog 3 isoform X1 [K19518]
- GRB10 (126951469): growth factor receptor-bound protein 10 isoform X1 [K20064]
- DEPTOR (126961623): DEP domain-containing mTOR-interacting protein [K20402]
- TTI1 (126964174): TELO2-interacting protein 1 homolog [K20403]
- FGF21 (126943598): fibroblast growth factor 21 [K22429]
- CHCHD10 (126929541): coiled-coil-helix-coiled-coil-helix domain-containing protein 10, mitochondrial [K22759]
- OMA1 (126962661): metalloendopeptidase OMA1, mitochondrial isoform X1 [K23010; EC 3.4.24.-]
